Carbapenem biosynthesis - Neisseria bacilliformis
KEGG pathway nbc00332
Organism: Neisseria bacilliformis (Prokaryotes > Bacteria > Betaproteobacteria > Neisseria)
Genes are placed on KEGG's reference pathway by orthology. The organism may not use every step.
Class: Metabolism > Biosynthesis of other secondary metabolites

Carbapenems are broad-spectrum beta-lactam antibiotics, which are often considered as the antibiotics of last resort. A naturally occurring carbapenem, thienamycin, was first discovered in Streptomyces cattleya. This diagram shows how a simple carbapenem, carbapenem-3-carboxylate, is synthesized from malonyl-CoA and pyrroline-5-carboxylate. For structurally complex carbapenems, such as thienamycin, olivanic acid, epi-thienamycin and carbapenems of the OA-6129 group, uncertainty remains about the mechanism and timing for the inversion of the C-5 carbapenam bridgehead, the desaturation of the C-2/C-3 bond and the attachment of the C-2 and C-6 side chains.

Reactions:
  L-Glutamate => L-Glutamyl 5-phosphate. ATP + L-Glutamate <=> ADP + L-Glutamyl 5-phosphate (R00239, EC 2.7.2.11). Catalysed by glutamate 5-kinase: H3L91_08455.
  L-Glutamyl 5-phosphate => L-Glutamate 5-semialdehyde. L-Glutamate 5-semialdehyde + Orthophosphate + NADP+ <=> L-Glutamyl 5-phosphate + NADPH + H+ (R03313, EC 1.2.1.41). Catalysed by glutamate-5-semialdehyde dehydrogenase: H3L91_08450.
